2588991.3 (emmamglass/ProbioticsAndWomensHealth): Drug metabolism - cytochrome P450
Organism: Streptococcus symci
4 reactions and 5 genes.
The model file names no subsystems; reactions are grouped by the subsystem or pathway that their identifiers have in BiGG, VMH, KEGG or MetaCyc, so a group may be only a fragment of its pathway.
Identifiers like smb:smi_0275 are KEGG genes, often of other species, which seem to stand in for this genome's matching genes.

1. 2-phenyl-1,3-propanediol monocarbamate:NAD+ oxidoreductase (rxn11834_c), EC 1.1.1.1
   2-Phenyl-1,3-propanediol monocarbamate + NAD ⇌ 3-Carbamoyl-2-phenylpropionaldehyde + NADH + H+  (cytosol)
   Genes: smb:smi_0275 or std:SPPN_10495 or lpl:lp_0082 or spn:SP_1855

2. 4-hydroxy-5-phenyltetrahydro-1,3-oxazin-2-one:NAD+ oxidoreductase (rxn11838_c), EC 1.1.1.1
   4-Hydroxy-5-phenyltetrahydro-1,3-oxazin-2-one + NAD → 5-Phenyl-1,3-oxazinane-2,4-dione + NADH + H+  (cytosol)
   Genes: smb:smi_0275 or std:SPPN_10495 or lpl:lp_0082 or spn:SP_1855

3. alcophosphamide:NAD+ oxidoreductase (rxn11809_c), EC 1.1.1.1
   Aldophosphamide + NADH + H+ ⇌ Alcophosphamide + NAD  (cytosol)
   Genes: smb:smi_0275 or std:SPPN_10495 or lpl:lp_0082 or spn:SP_1855

4. 4-Glutathionyl Cyclophosphamide Hydrolase (rxn11808_c), EC 2.5.1.18
   GSH + Aldophosphamide ⇌ 4-Glutathionyl cyclophosphamide + H2O  (cytosol)
   Genes: sas:SAS0873